ABC transporters - Pseudomonas promysalinigenes
KEGG pathway pprg02010
Organism: Pseudomonas promysalinigenes (Prokaryotes > Bacteria > other Gammaproteobacteria > Pseudomonas)
Genes are placed on KEGG's reference pathway by orthology. The organism may not use every step.
Only part of this genome's gene assignments is listed here.
Class: Environmental Information Processing > Membrane transport

Interactions and regulation (reference wiring, genes placed by orthology):
- Key: -> activation, -| inhibition, => induced expression, =| repressed expression, --- binding, -+- dissociation, ..> indirect effect, -/- lost interaction, ... state change.
- Sulfate/Thiosulfate is linked to the complex of HU725_021835 [cysA] + cysW + cysT + HU725_015705 [cysP] (relation type not given)
- Orthophosphate is linked to the complex of pstB + pstA + pstC/HU725_022495 [pstC] + pstS/HU725_009295 [pstS]/HU725_022500 [pstS] (relation type not given)
- Orthophosphoric monoester is linked to the complex of HU725_018840 [phnC] + phnE/HU725_018835 [phnE] + HU725_018845 [phnD] (relation type not given)
- Lipopolysaccharide is linked to the complex of HU725_006285 [wzt] + HU725_006280 [wzm] (relation type not given)
- Taurine is linked to the complex of tauB + tauC + tauA (relation type not given)
- Alkanesulfonate is linked to the complex of ssuB/HU725_000660 [ssuB]/HU725_000950 [ssuB] + ssuC/HU725_000665 [ssuC]/HU725_000945 [ssuC] + HU725_000655 [ssuA] group (HU725_000655 [ssuA], HU725_000940 [ssuA], HU725_001080 [ssuA], HU725_010145 [ssuA], HU725_010210 [ssuA], HU725_011985 [ssuA]) (relation type not given)
- L-Glutamate/L-Aspartate is linked to the complex of HU725_005090 [gltL] + HU725_005100 [gltJ] + HU725_005095 [gltK] + HU725_005105 [gltI] (relation type not given)
- Fe3+ is linked to the complex of HU725_005140 [afuC] + HU725_020430 [afuB]/HU725_021970 [afuB] + HU725_020425 [afuA]/HU725_021975 [afuA] (relation type not given)
- Molybdate is linked to the complex of modC + modB + modA/HU725_022710 [modA] (relation type not given)
- L-Cystine is linked to the complex of yecC + tcyL + tcyJ/HU725_021780 [tcyA] (relation type not given)
- L-Amino acid is linked to the complex of HU725_004145 [aapP] + HU725_004140 [aapM] + HU725_004135 [aapQ] + HU725_004130 [aapJ] (relation type not given)
- Lipoprotein is linked to the complex of lolD + HU725_007710 [lolC_E_F]/HU725_007720 [lolC_E_F] (relation type not given)
- Putrescine is linked to the complex of HU725_021875 [potI] + potA + HU725_003775 [potF] group (HU725_003775 [potF], HU725_008630 [potF], HU725_010570 [potF], HU725_018615 [potF], HU725_021890 [potF], HU725_021895 [potF], HU725_022565 [potF]) + HU725_021880 [potH] (relation type not given)
- L-Arginine/L-Ornithine is linked to the complex of HU725_016360 [aotP] + HU725_016370 [aotQ] + HU725_016365 [aotM] + HU725_013410 [aotJ]/HU725_016375 [aotJ] (relation type not given)
- Lipopolysaccharide is linked to the complex of lptB + lptG + lptF (relation type not given)
- Heme is linked to the complex of ccmA + ccmB + HU725_015790 [ccmC] (relation type not given)
- Maltose/Maltodextrin is linked to ugpC (relation type not given)
- Betaine/Choline/L-Proline is linked to the complex of choV/HU725_010215 [proV] + choW/HU725_009665 [proW] + choX group (choX, HU725_001435 [proX], HU725_006095 [proX], HU725_009670 [proX], HU725_010220 [proX]) (relation type not given)
- Betaine/Choline/L-Proline is linked to the complex of HU725_018645 [opuA] + HU725_018630 [opuBD]/HU725_018640 [opuBD] + HU725_018635 [opuC] (relation type not given)
- Galactose oligosaccharide/Cyclomaltodextrin/Maltodextrin is linked to ugpC (relation type not given)
- L-Lysine/L-Arginine/L-Ornithine is linked to the complex of HU725_001350 [putative lysine/arginine/ornithine/histidine/octopine transport system permease protein] + HU725_001360 [putative lysine/arginine/ornithine/histidine/octopine transport system ATP-binding protein] + HU725_001345 [putative lysine/arginine/ornithine/histidine/octopine transport system permease protein] + HU725_001355 [putative lysine/arginine/ornithine/histidine/octopine transport system substrate-binding protein] (relation type not given)
- L-Valine/L-Leucine/L-Isoleucine is linked to the complex of HU725_005355 [livF]/HU725_020330 [livF] + livG/HU725_020335 [livG] + livM/HU725_005365 [livM] + livH/HU725_020345 [livH] + HU725_005375 [livK]/HU725_020350 [livK] (relation type not given)
- Melibiose/Raffinose/Isomaltotriose is linked to ugpC (relation type not given)
- Mannitol/D-Sorbitol is linked to ugpC (relation type not given)
- D-Methionine is linked to the complex of HU725_000330 [metN]/HU725_001000 [metN] + HU725_000325 [metI]/HU725_000995 [metI] + HU725_000320 [metQ]/HU725_001005 [metQ]/HU725_021820 [metQ] (relation type not given)
- Urea is linked to the complex of urtE + urtD + urtC + urtB + urtA (relation type not given)
- Sucrose/Maltose/alpha,alpha-Trehalose is linked to ugpC (relation type not given)
- Dipeptide/Heme/5-Aminolevulinate is linked to the complex of HU725_018590 [dppF] + HU725_018585 [dppD] + HU725_018580 [dppC] + HU725_018575 [dppB] + HU725_018555 [dppA] group (HU725_018555 [dppA], HU725_018560 [dppA], HU725_018570 [dppA], HU725_022280 [dppA]) (relation type not given)
- Cellobiose is linked to ugpC (relation type not given)
- alpha-1,5-L-Arabinobiose/alpha-1,5-L-Arabinotriose/alpha-1,5-L-Arabinotetraose is linked to ugpC (relation type not given)
- Chitobiose is linked to ugpC (relation type not given)
- Phospholipid is linked to the complex of HU725_000470 [mlaF]/HU725_018385 [mlaF] + mlaE/HU725_000475 [mlaE] + HU725_018370 [mlaC] + mlaD/HU725_000465 [mlaD] + HU725_018365 [mlaB] (relation type not given)
- Vitamin B12 is linked to HU725_002630 [btuF] (relation type not given)
- D-Glucose/D-Mannose is linked to the complex of ugpC + HU725_018135 [gtsC] + HU725_018140 [gtsB] + HU725_018145 [gtsA] (relation type not given)
- Adenosine/Inosine/Uridine is linked to the complex of HU725_012475 [bmpA] + HU725_012470 [nupC] + HU725_012460 [nupA] + HU725_012465 [nupB] (relation type not given)
- Zinc cation is linked to the complex of znuC/HU725_009405 [znuC] + znuB/HU725_009400 [znuB] + HU725_000360 [znuA]/HU725_009410 [znuA] (relation type not given)
- AI-2/D-Ribose/D-Xylose is linked to the complex of HU725_013320 [rbsA] + HU725_013315 [rbsC] + HU725_013325 [rbsB] (relation type not given)

Genes:
- livG (HU725_005360): high-affinity branched-chain amino acid ABC transporter ATP-binding protein LivG [K01995]
- HU725_020335: ATP-binding cassette domain-containing protein [K01995]
- HU725_005355: ATP-binding cassette domain-containing protein [K01996]
- HU725_020330: ABC transporter ATP-binding protein [K01996]
- livH (HU725_005370): high-affinity branched-chain amino acid ABC transporter permease LivH [K01997]
- HU725_020345: branched-chain amino acid ABC transporter permease [K01997]
- HU725_005365: high-affinity branched-chain amino acid ABC transporter permease LivM [K01998]
- livM (HU725_020340): high-affinity branched-chain amino acid ABC transporter permease LivM [K01998]
- HU725_005375: branched-chain amino acid ABC transporter substrate-binding protein [K01999]
- HU725_020350: branched-chain amino acid ABC transporter substrate-binding protein [K01999]
- choV (HU725_001425): choline ABC transporter ATP-binding protein [K02000; EC 7.6.2.9]
- HU725_010215: ATP-binding cassette domain-containing protein [K02000; EC 7.6.2.9]
- choW (HU725_001430): choline ABC transporter permease subunit [K02001]
- HU725_009665: proline/glycine betaine ABC transporter permease [K02001]
- choX (HU725_000145): choline ABC transporter substrate-binding protein [K02002]
- HU725_001435: choline ABC transporter substrate-binding protein [K02002]
- choX (HU725_001475): choline ABC transporter substrate-binding protein [K02002]
- HU725_006095: glycine betaine ABC transporter substrate-binding protein [K02002]
- HU725_009670: ABC transporter substrate-binding protein [K02002]
- HU725_010220: ABC transporter substrate-binding protein [K02002]
- HU725_005140: ABC transporter ATP-binding protein [K02010; EC 7.2.2.7]
- HU725_020430: iron ABC transporter permease [K02011]
- HU725_021970: iron ABC transporter permease [K02011]
- HU725_020425: extracellular solute-binding protein [K02012]
- HU725_021975: extracellular solute-binding protein [K02012]
- modC (HU725_014065): molybdenum ABC transporter ATP-binding protein [K02017; EC 7.3.2.5]
- modB (HU725_014060): molybdate ABC transporter permease subunit [K02018]
- modA (HU725_014055): molybdate ABC transporter substrate-binding protein [K02020]
- HU725_022710: substrate-binding domain-containing protein [K02020]
- pstB (HU725_012370): phosphate ABC transporter ATP-binding protein PstB [K02036; EC 7.3.2.1]
- pstB (HU725_022485): phosphate ABC transporter ATP-binding protein PstB [K02036; EC 7.3.2.1]
- pstC (HU725_012380): phosphate ABC transporter permease subunit PstC [K02037]
- HU725_022495: ABC transporter permease subunit [K02037]
- pstA (HU725_012375): phosphate ABC transporter permease PstA [K02038]
- pstA (HU725_022490): phosphate ABC transporter permease PstA [K02038]
- HU725_009295: substrate-binding domain-containing protein [K02040]
- pstS (HU725_012385): phosphate ABC transporter substrate-binding protein PstS [K02040]
- HU725_022500: phosphate ABC transporter substrate-binding protein PstS [K02040]
- HU725_018840: ATP-binding cassette domain-containing protein [K02041; EC 7.3.2.2]
- phnE (HU725_018830): phosphonate ABC transporter, permease protein PhnE [K02042]
- HU725_018835: ABC transporter permease [K02042]
- HU725_018845: putative selenate ABC transporter substrate-binding protein [K02044]
- HU725_021835: sulfate ABC transporter ATP-binding protein [K02045; EC 7.3.2.3]
- cysT (HU725_021845): sulfate ABC transporter permease subunit CysT [K02046]
- cysW (HU725_021840): sulfate ABC transporter permease subunit CysW [K02047]
- HU725_015705: sulfate ABC transporter substrate-binding protein [K02048]
- HU725_000470: ABC transporter ATP-binding protein [K02065]
- HU725_018385: ATP-binding cassette domain-containing protein [K02065]
- HU725_000475: ABC transporter permease [K02066]
- mlaE (HU725_018380): lipid asymmetry maintenance ABC transporter permease subunit MlaE [K02066]
- HU725_000465: MCE family protein [K02067]
- mlaD (HU725_018375): outer membrane lipid asymmetry maintenance protein MlaD [K02067]
- HU725_000330: methionine ABC transporter ATP-binding protein [K02071]
- HU725_001000: ATP-binding cassette domain-containing protein [K02071]
- HU725_000325: ABC transporter permease [K02072]
- HU725_000995: ABC transporter permease [K02072]
- HU725_000320: MetQ/NlpA family ABC transporter substrate-binding protein [K02073]
- HU725_001005: MetQ/NlpA family ABC transporter substrate-binding protein [K02073]
- HU725_021820: MetQ/NlpA family ABC transporter substrate-binding protein [K02073]
- ccmA (HU725_015800): cytochrome c biogenesis heme-transporting ATPase CcmA [K02193; EC 7.6.2.5]
- ccmB (HU725_015795): heme exporter protein CcmB [K02194]
- HU725_015790: heme ABC transporter permease [K02195]
- ccmD (HU725_015785): heme exporter protein CcmD [K02196]
- tcyJ (HU725_001035): cystine ABC transporter substrate-binding protein [K02424]
- HU725_021780: transporter substrate-binding domain-containing protein [K02424]
- HU725_007835: ABC transporter ATP-binding protein/permease [K02471]
- HU725_015290: MacB family efflux pump subunit [K05685; EC 7.6.2.-]
- HU725_018635: glycine betaine ABC transporter substrate-binding protein [K05845]
- HU725_018630: ABC transporter permease [K05846]
- HU725_018640: ABC transporter permease [K05846]
- HU725_018645: ABC transporter ATP-binding protein [K05847; EC 7.6.2.9]
- HU725_016220: cyclic peptide export ABC transporter [K06160]
- rbsD (HU725_013300): D-ribose pyranase [K06726; EC 5.4.99.62]
- HU725_002630: cobalamin-binding protein [K06858]
- lptB (HU725_018410): LPS export ABC transporter ATP-binding protein [K06861; EC 7.5.2.5]
- lptF (HU725_018275): LPS export ABC transporter permease LptF [K07091]
- HU725_018365: STAS domain-containing protein [K07122]
- HU725_018370: ABC transporter substrate-binding protein [K07323]
- HU725_012475: BMP family ABC transporter substrate-binding protein [K07335]
- HU725_006280: ABC transporter permease [K09690]
- HU725_006285: ABC transporter ATP-binding protein [K09691; EC 7.5.2.14]
- HU725_007710: lipoprotein-releasing ABC transporter permease subunit [K09808]
- HU725_007720: lipoprotein-releasing ABC transporter permease subunit [K09808]
- lolD (HU725_007715): lipoprotein-releasing ABC transporter ATP-binding protein LolD [K09810; EC 7.6.2.-]
- ftsX (HU725_021580): permease-like cell division protein FtsX [K09811]
- ftsE (HU725_021585): cell division ATP-binding protein FtsE [K09812]
- HU725_000360: zinc ABC transporter substrate-binding protein [K09815]
- HU725_009410: metal ABC transporter substrate-binding protein [K09815]
- znuB (HU725_000345): zinc ABC transporter permease subunit ZnuB [K09816]
- HU725_009400: metal ABC transporter permease [K09816]
- znuC (HU725_000350): zinc ABC transporter ATP-binding protein ZnuC [K09817; EC 7.2.2.20]
- HU725_009405: metal ABC transporter ATP-binding protein [K09817; EC 7.2.2.20]
- HU725_004130: amino acid ABC transporter substrate-binding protein [K09969]
- HU725_004135: amino acid ABC transporter permease [K09970]
- HU725_004140: amino acid ABC transporter permease [K09971]
- HU725_004145: amino acid ABC transporter ATP-binding protein [K09972; EC 7.4.2.1]
- HU725_005105: glutamate/aspartate ABC transporter substrate-binding protein [K10001]
- HU725_005095: ABC transporter permease subunit [K10002]
- HU725_005100: amino acid ABC transporter permease [K10003]
- HU725_005090: amino acid ABC transporter ATP-binding protein [K10004; EC 7.4.2.1]
- tcyL (HU725_001030): cystine ABC transporter permease [K10009]
- yecC (HU725_001025): L-cystine ABC transporter ATP-binding protein YecC [K10010; EC 7.4.2.1]
- HU725_013410: ABC transporter substrate-binding protein [K10022]
- HU725_016375: ABC transporter substrate-binding protein [K10022]
- HU725_016365: ABC transporter permease [K10023]
- HU725_016370: ABC transporter permease [K10024]
- HU725_016360: ABC transporter ATP-binding protein [K10025; EC 7.4.2.1]
- ugpC (HU725_018130): sn-glycerol-3-phosphate ABC transporter ATP-binding protein UgpC [K10112; EC 7.5.2.-]
- HU725_013325: sugar ABC transporter substrate-binding protein [K10439]
- HU725_013315: ABC transporter permease [K10440]
- HU725_013320: sugar ABC transporter ATP-binding protein [K10441; EC 7.5.2.7]
- tauB (HU725_001060): taurine ABC transporter ATP-binding subunit [K10831; EC 7.6.2.7]
- HU725_003775: extracellular solute-binding protein [K11073]
- HU725_008630: extracellular solute-binding protein [K11073]
- HU725_010570: polyamine ABC transporter substrate-binding protein [K11073]
- HU725_018615: polyamine ABC transporter substrate-binding protein [K11073]
- HU725_021890: polyamine ABC transporter substrate-binding protein [K11073]
- HU725_021895: polyamine ABC transporter substrate-binding protein [K11073]
- HU725_022565: polyamine ABC transporter substrate-binding protein [K11073]
- HU725_021875: ABC transporter permease subunit [K11074]
- HU725_021880: ABC transporter permease subunit [K11075]
- potA (HU725_021885): polyamine ABC transporter ATP-binding protein [K11076; EC 7.6.2.16]
- msbA (HU725_020675): lipid A export permease/ATP-binding protein MsbA [K11085; EC 7.5.2.6]
- lptG (HU725_018270): LPS export ABC transporter permease LptG [K11720]
- urtA (HU725_020225): urea ABC transporter substrate-binding protein [K11959]
- urtB (HU725_020230): urea ABC transporter permease subunit UrtB [K11960]
- urtC (HU725_020235): urea ABC transporter permease subunit UrtC [K11961]
- urtD (HU725_020240): urea ABC transporter ATP-binding protein UrtD [K11962]
- urtE (HU725_020245): urea ABC transporter ATP-binding subunit UrtE [K11963]
- HU725_018555: ABC transporter substrate-binding protein [K12368]
- HU725_018560: ABC transporter substrate-binding protein [K12368]
- HU725_018570: ABC transporter substrate-binding protein [K12368]
- HU725_022280: ABC transporter substrate-binding protein [K12368]
- HU725_018575: ABC transporter permease subunit [K12369]
- HU725_018580: ABC transporter permease subunit [K12370]
- HU725_018585: ABC transporter ATP-binding protein [K12371]
- HU725_018590: ABC transporter ATP-binding protein [K12372]
- HU725_006400: type I secretion system permease/ATPase [K12536]
- HU725_000640: type I secretion system permease/ATPase [K12541]
- HU725_016545: type I secretion system permease/ATPase [K12541]
- HU725_018935: type I secretion system permease/ATPase [K12541]
- HU725_011395: extracellular solute-binding protein [K13893]
- HU725_014920: extracellular solute-binding protein [K13893]
- HU725_014925: extracellular solute-binding protein [K13893]
- yejB (HU725_011400): microcin C ABC transporter permease YejB [K13894]
- HU725_014930: microcin C ABC transporter permease YejB [K13894]
- HU725_011405: ABC transporter permease [K13895]
- HU725_014935: ABC transporter permease [K13895]
- HU725_014940: ABC transporter ATP-binding protein [K13896]
- tauA (HU725_001065): taurine ABC transporter substrate-binding protein [K15551]
- tauC (HU725_001055): taurine ABC transporter permease TauC [K15552]
- HU725_000655: ABC transporter substrate-binding protein [K15553]
- HU725_000940: ABC transporter substrate-binding protein [K15553]
- HU725_001080: sulfonate ABC transporter substrate-binding protein [K15553]
- HU725_010145: ABC transporter substrate-binding protein [K15553]
- HU725_010210: aliphatic sulfonate ABC transporter substrate-binding protein [K15553]
- HU725_011985: aliphatic sulfonate ABC transporter substrate-binding protein [K15553]
- HU725_000665: ABC transporter permease [K15554]
- HU725_000945: ABC transporter permease [K15554]
- ssuC (HU725_001090): aliphatic sulfonate ABC transporter permease SsuC [K15554]
- HU725_000660: ABC transporter ATP-binding protein [K15555; EC 7.6.2.14]
- HU725_000950: ABC transporter ATP-binding protein [K15555; EC 7.6.2.14]
- ssuB (HU725_001095): aliphatic sulfonates ABC transporter ATP-binding protein [K15555; EC 7.6.2.14]
- HU725_018145: ABC transporter substrate-binding protein [K17315]
- HU725_018140: sugar ABC transporter permease [K17316]
- HU725_018135: carbohydrate ABC transporter permease [K17317]
- HU725_012490: ABC transporter ATP-binding protein/permease [K18893]
- HU725_016650: ABC transporter ATP-binding protein/permease [K18893]
- HU725_001355: ABC transporter substrate-binding protein [K23055]
- HU725_001350: ABC transporter permease [K23056]
- HU725_001345: ABC transporter permease [K23057]
- HU725_001360: ABC transporter ATP-binding protein [K23058; EC 7.4.2.1]
- HU725_021850: sulfate ABC transporter substrate-binding protein [K23163]
- HU725_012465: ABC transporter permease [K23535]
- HU725_012470: ABC transporter permease [K23536]
- HU725_012460: ABC transporter ATP-binding protein [K23537]
